A KEGG organism pathway
Organism: Tsukamurella tyrosinosolvens (Prokaryotes > Bacteria > Actinomycetota > Tsukamurella)
Genes are placed on KEGG's reference pathway by orthology. The organism may not use every step.

Reaction sequence 1 (genes listed for only part of it):
Step 1: L-Glutamate => 4-Aminobutanoate. Reaction R00261. No gene is listed for this step.
Step 2: 4-Aminobutanoate <=> Succinate semialdehyde. 4-Aminobutanoate + 2-Oxoglutarate <=> Succinate semialdehyde + L-Glutamate (R01648, EC 2.6.1.19). Catalysed by 4-aminobutyrate aminotransferase / (S)-3-amino-2-methylpropionate transaminase / 5-aminovalerate transaminase: ASU32_00810.
Step 3: Succinate semialdehyde => Succinate. Succinate semialdehyde + NAD+ + H2O <=> Succinate + NADH + H+ (R00713, EC 1.2.1.16). Catalysed by succinate-semialdehyde dehydrogenase / glutarate-semialdehyde dehydrogenase: ASU32_00805, ASU32_01130, ASU32_04745, ASU32_17550, ASU32_19100, gabD2 (ASU32_21705), ASU32_23345. Alternatively: Succinate semialdehyde + NADP+ + H2O <=> Succinate + NADPH + H+ (R00714, EC 1.2.1.16, 1.2.1.79). Catalysed by succinate-semialdehyde dehydrogenase / glutarate-semialdehyde dehydrogenase: ASU32_00805, ASU32_01130, ASU32_04745, ASU32_17550, ASU32_19100, gabD2, ASU32_23345.

Further reactions:
  L-Glutamate <=> Ammonia + 2-Oxoglutarate. L-Glutamate + NAD+ + H2O <=> 2-Oxoglutarate + Ammonia + NADH + H+ (R00243, EC 1.4.1.2). Catalysed by glutamate dehydrogenase: ASU32_07885.
  L-Glutamate <=> Ammonia + 2-Oxoglutarate. L-Glutamate + NADP+ + H2O <=> 2-Oxoglutarate + Ammonia + NADPH + H+ (R00248, EC 1.4.1.13, 1.4.1.4). Catalysed by glutamate dehydrogenase (NADP+): ASU32_14195; glutamate synthase (NADPH) large chain: ASU32_01095, ASU32_07560; glutamate synthase (NADPH) small chain: gltD (ASU32_01100).
  L-Glutamine + 2-Oxoglutarate => L-Glutamate. 2 L-Glutamate + NADP+ <=> L-Glutamine + 2-Oxoglutarate + NADPH + H+ (R00114, EC 1.4.1.13). Catalysed by glutamate synthase (NADPH) large chain: ASU32_01095, ASU32_07560; glutamate synthase (NADPH) small chain: gltD.
  L-Glutamate => L-Glutamine. ATP + L-Glutamate + Ammonia <=> ADP + Orthophosphate + L-Glutamine (R00253, EC 6.3.1.2). Catalysed by glutamine synthetase: ASU32_14985, ASU32_15025, ASU32_16280.
  L-Glutamine => Ammonia + L-Glutamate. L-Glutamine + H2O <=> L-Glutamate + Ammonia (R00256, EC 3.5.1.2, 6.3.5.5). Catalysed by glutaminase: ASU32_02410; carbamoyl-phosphate synthase large subunit: carB (ASU32_14285); carbamoyl-phosphate synthase small subunit: ASU32_14290; phosphoribosylformylglycinamidine synthase subunit PurQ / glutaminase: ASU32_20625.
  L-Glutamine => Carbamoyl phosphate. 2 ATP + L-Glutamine + HCO3- + H2O <=> 2 ADP + Orthophosphate + L-Glutamate + Carbamoyl phosphate (R00575, EC 6.3.5.5). Catalysed by carbamoyl-phosphate synthase large subunit: carB; carbamoyl-phosphate synthase small subunit: ASU32_14290.
  L-Glutamine => D-Glucosamine 6-phosphate. L-Glutamine + D-Fructose 6-phosphate <=> L-Glutamate + D-Glucosamine 6-phosphate (R00768, EC 2.6.1.16). Catalysed by glutamine---fructose-6-phosphate transaminase (isomerizing): ASU32_23340.
  L-Glutamine => 5-Phosphoribosylamine. 5-Phosphoribosylamine + Diphosphate + L-Glutamate <=> L-Glutamine + 5-Phospho-alpha-D-ribose 1-diphosphate + H2O (R01072, EC 2.4.2.14). Catalysed by amidophosphoribosyltransferase: ASU32_20390.
  (S)-1-Pyrroline-5-carboxylate <=> L-Glutamate. (S)-1-Pyrroline-5-carboxylate + NAD+ + 2 H2O <=> L-Glutamate + NADH + H+ (R00707, EC 1.2.1.88). Catalysed by RHH-type transcriptional regulator, proline utilization regulon repressor / proline dehydrogenase / delta 1-pyrroline-5-carboxylate dehydrogenase: ASU32_23995.
  (S)-1-Pyrroline-5-carboxylate <=> L-Glutamate. (S)-1-Pyrroline-5-carboxylate + NADP+ + 2 H2O <=> L-Glutamate + NADPH + H+ (R00708, EC 1.2.1.88). Catalysed by RHH-type transcriptional regulator, proline utilization regulon repressor / proline dehydrogenase / delta 1-pyrroline-5-carboxylate dehydrogenase: ASU32_23995.
  L-Alanine <=> Pyruvate. L-Alanine + 2-Oxoglutarate <=> Pyruvate + L-Glutamate (R00258, EC 2.6.1.2). Catalysed by alanine-synthesizing transaminase: ASU32_02465.
  Pyruvate => L-Alanine. L-Alanine + NAD+ + H2O <=> Pyruvate + Ammonia + NADH + H+ (R00396, EC 1.4.1.1). Catalysed by alanine dehydrogenase: ASU32_09470.
  L-Aspartate => Oxaloacetate. L-Aspartate + H2O + Oxygen <=> Oxaloacetate + Ammonia + Hydrogen peroxide (R00357, EC 1.4.3.16). Catalysed by L-aspartate oxidase: ASU32_10905.
  L-Asparagine => L-Aspartate. L-Asparagine + H2O <=> L-Aspartate + Ammonia (R00485, EC 3.5.1.1). Catalysed by L-asparaginase: ASU32_14455.
  L-Aspartate => Fumarate. L-Aspartate <=> Fumarate + Ammonia (R00490, EC 4.3.1.1). Catalysed by aspartate ammonia-lyase: aspA (ASU32_01985).
  L-Aspartate <=> L-Asparagine. ATP + L-Aspartate + L-Glutamine + H2O <=> AMP + Diphosphate + L-Asparagine + L-Glutamate (R00578, EC 6.3.5.4). Catalysed by asparagine synthase (glutamine-hydrolysing): ASU32_14840.
  L-Aspartate => N6-(1,2-Dicarboxyethyl)-AMP. GTP + IMP + L-Aspartate <=> GDP + Orthophosphate + N6-(1,2-Dicarboxyethyl)-AMP (R01135, EC 6.3.4.4). Catalysed by adenylosuccinate synthase: ASU32_02775.
  N6-(1,2-Dicarboxyethyl)-AMP => Fumarate. N6-(1,2-Dicarboxyethyl)-AMP <=> Fumarate + AMP (R01083, EC 4.3.2.2). Catalysed by adenylosuccinate lyase: ASU32_20685.
  L-Aspartate => N-Carbamoyl-L-aspartate. Carbamoyl phosphate + L-Aspartate <=> Orthophosphate + N-Carbamoyl-L-aspartate (R01397, EC 2.1.3.2). Catalysed by aspartate carbamoyltransferase catalytic subunit: ASU32_14305.
  L-Aspartate => N-(L-Arginino)succinate. ATP + L-Citrulline + L-Aspartate <=> AMP + Diphosphate + N-(L-Arginino)succinate (R01954, EC 6.3.4.5). Catalysed by argininosuccinate synthase: ASU32_12970.
  N-(L-Arginino)succinate => Fumarate. N-(L-Arginino)succinate <=> Fumarate + L-Arginine (R01086, EC 4.3.2.1). Catalysed by argininosuccinate lyase: ASU32_12965.

Compounds on the reference map, across all species:
Ammonia; Pyruvate; L-Glutamate; 2-Oxoglutarate; Oxaloacetate; L-Alanine; Succinate; L-Aspartate; L-Glutamine; Fumarate; L-Asparagine; Citrate; Carbamoyl phosphate; Succinate semialdehyde; 4-Aminobutanoate; D-Glucosamine 6-phosphate; D-Aspartate; N-Carbamoyl-L-aspartate; 2-Oxoglutaramate; N-Acetyl-L-aspartate; 2-Oxosuccinamate; 5-Phosphoribosylamine; N-(L-Arginino)succinate; N6-(1,2-Dicarboxyethyl)-AMP; (S)-1-Pyrroline-5-carboxylate; N-Acetylaspartylglutamate; beta-Citryl-L-glutamate; N-Acetylaspartylglutamylglutamate

The pathway described above: Alanine, aspartate and glutamate metabolism - Tsukamurella tyrosinosolvens
KEGG pathway tsm00250
Class: Metabolism > Amino acid metabolism

Related pathways:
  Glycolysis / Gluconeogenesis; Citrate cycle (TCA cycle); Arginine biosynthesis; Purine metabolism; Pyrimidine metabolism; Glycine, serine and threonine metabolism; Monobactam biosynthesis; Lysine biosynthesis; Arginine and proline metabolism; Histidine metabolism; beta-Alanine metabolism; Cyanoamino acid metabolism; D-Amino acid metabolism; Glutathione metabolism; Amino sugar and nucleotide sugar metabolism; Pyruvate metabolism; Glyoxylate and dicarboxylate metabolism; Butanoate metabolism; C5-Branched dibasic acid metabolism; Nicotinate and nicotinamide metabolism; Pantothenate and CoA biosynthesis; Porphyrin metabolism; Nitrogen metabolism
